MapMan bin: Cytoskeleton organisation > plastid movement
Species: Oropetium thomaeum
Database: MapMan bin assignment (PLAZA 5.0)
Identifier: 20.5
Parent bin: Cytoskeleton organisation
Child terms with annotated genes: Cytoskeleton organisation > plastid movement > motility factor (CHUP) (1); Cytoskeleton organisation > plastid movement > accessory motility factor (KAC) (1); Cytoskeleton organisation > plastid movement > actin filament-bundling factor (THRUMIN) (1); Cytoskeleton organisation > plastid movement > actin stability factor (PMI1) (2); Cytoskeleton organisation > plastid movement > actin stability co-factor (PMIR) (1); Cytoskeleton organisation > plastid movement > actin filament reorganisation factor (JAC1) (1); Cytoskeleton organisation > plastid movement > WEB1-PMI2 actin filament reorganisation complex (3)

Cytoskeleton organisation > plastid movement > motility factor (CHUP) (1):
Ot_Chr5_g03791

Cytoskeleton organisation > plastid movement > accessory motility factor (KAC) (1):
Ot_Chr2_g17133

Cytoskeleton organisation > plastid movement > actin filament-bundling factor (THRUMIN) (1):
Ot_Chr3_g17765

Cytoskeleton organisation > plastid movement > actin stability factor (PMI1) (2):
Ot_Chr1_g21744, Ot_Chr2_g06446

Cytoskeleton organisation > plastid movement > actin stability co-factor (PMIR) (1):
Ot_Chr3_g25781

Cytoskeleton organisation > plastid movement > actin filament reorganisation factor (JAC1) (1):
Ot_Chr4_g00397

Cytoskeleton organisation > plastid movement > WEB1-PMI2 actin filament reorganisation complex (3):
Ot_Chr3_g11527, Ot_Chr4_g19755, Ot_Chr7_g10555
